Chorismate biosynthesis in endosymbiont of Escarpia spicata

Class: Metabolic intermediate biosynthesis. Proteins placed by automatic annotation (unreviewed entries).

Sub-pathway: chorismate from D-erythrose 4-phosphate and phosphoenolpyruvate
Step 1 of 7: 3-deoxy-7-phosphoheptulonate synthase (EC 2.5.1.54). Genes: DIZ78_12090 (A0A370DL99)
  D-erythrose 4-phosphate + phosphoenolpyruvate + H2O = 7-phospho-2-dehydro-3-deoxy-D-arabino-heptonate + phosphate [RHEA:14717]
Step 2 of 7: 3-dehydroquinate synthase (EC 4.2.3.4). Genes: aroB (DIZ78_14345, A0A370DGF6)
  7-phospho-2-dehydro-3-deoxy-D-arabino-heptonate = 3-dehydroquinate + phosphate [RHEA:21968]
Step 3 of 7: 3-dehydroquinate dehydratase (EC 4.2.1.10). Genes: aroQ (DIZ78_07885, A0A370DPF4)
  3-dehydroquinate = 3-dehydroshikimate + H2O [RHEA:21096]
Step 4 of 7: shikimate dehydrogenase (NADP(+)) (EC 1.1.1.25). Genes: aroE (DIZ78_06855, A0A370DR45)
  shikimate + NADP(+) = 3-dehydroshikimate + NADPH + H(+) [RHEA:17737]
Step 5 of 7: shikimate kinase (EC 2.7.1.71). Genes: aroK (DIZ78_14340, A0A370DF30)
  shikimate + ATP = 3-phosphoshikimate + ADP + H(+) [RHEA:13121]
Step 6 of 7: 3-phosphoshikimate 1-carboxyvinyltransferase (EC 2.5.1.19). Genes: aroA (DIZ78_12490, A0A370DHI1)
  3-phosphoshikimate + phosphoenolpyruvate = 5-O-(1-carboxyvinyl)-3-phosphoshikimate + phosphate [RHEA:21256]
Step 7 of 7: chorismate synthase (EC 4.2.3.5). Genes: aroC (DIZ78_01845, A0A370DSL2)
  5-O-(1-carboxyvinyl)-3-phosphoshikimate = chorismate + phosphate [RHEA:21020]
